A KEGG organism pathway
Organism: Cyprinodon variegatus (sheepshead minnow) (Eukaryotes > Animals > Fishes > other Teleostei)
Genes are placed on KEGG's reference pathway by orthology. The organism may not use every step.

Genes:
* polr1a (107094162): DNA-directed RNA polymerase I subunit RPA1 [K02999; EC 2.7.7.6]
* polr1h (107103846): DNA-directed RNA polymerase I subunit RPA12 [K03000]
* polr1b (107088779): DNA-directed RNA polymerase I subunit RPA2 [K03002; EC 2.7.7.6]
* polr1f (107085860): DNA-directed RNA polymerase I subunit RPA43 [K03004]
* polr1e (107085731): DNA-directed RNA polymerase I subunit RPA49 [K03005]
* polr2a (107087766): DNA-directed RNA polymerase II subunit RPB1 [K03006; EC 2.7.7.6]
* polr2l (107102602): DNA-directed RNA polymerases I, II, and III subunit RPABC5 [K03007]
* polr2j (107103550): DNA-directed RNA polymerase II subunit RPB11 [K03008]
* polr2b (107083809): DNA-directed RNA polymerase II subunit RPB2 [K03010; EC 2.7.7.6]
* polr2c (107099363): DNA-directed RNA polymerase II subunit RPB3-like [K03011]
* polr2d (107102714): DNA-directed RNA polymerase II subunit RPB4 [K03012]
* polr2eb (107095298): DNA-directed RNA polymerases I, II, and III subunit RPABC1 [K03013]
* polr2f (107096657): DNA-directed RNA polymerases I, II, and III subunit RPABC2 [K03014]
* polr2g (107085684): DNA-directed RNA polymerase II subunit RPB7 [K03015]
* polr2h (107083666): DNA-directed RNA polymerases I, II, and III subunit RPABC3 [K03016]
* polr2i (107101235): DNA-directed RNA polymerase II subunit RPB9 [K03017]
* polr3a (107089624): DNA-directed RNA polymerase III subunit RPC1 isoform X1 [K03018; EC 2.7.7.6]
* polr3k (107083111): DNA-directed RNA polymerase III subunit RPC11 [K03019]
* polr1d (107082378): DNA-directed RNA polymerases I and III subunit RPAC2 [K03020]
* polr3b (107103511): DNA-directed RNA polymerase III subunit RPC2 [K03021; EC 2.7.7.6]
* polr3h (107093085): DNA-directed RNA polymerase III subunit RPC8 [K03022]
* polr3g (107083815): DNA-directed RNA polymerase III subunit RPC7 [K03024]
* polr3f (107082641): DNA-directed RNA polymerase III subunit RPC6 [K03025]
* polr3d (107082283): DNA-directed RNA polymerase III subunit RPC4 [K03026]
* zgc:171971 (107087639): DNA-directed RNA polymerase III subunit RPC4 [K03026]
* polr1c (107088897): DNA-directed RNA polymerases I and III subunit RPAC1 [K03027]
* polr3e (107089024): DNA-directed RNA polymerase III subunit RPC5 [K14721]
* crcp (107084188): DNA-directed RNA polymerase III subunit RPC9 [K25304]
* polr1g (107094876): DNA-directed RNA polymerase I subunit RPA34 [K25436]

Name of this pathway: RNA polymerase - Cyprinodon variegatus (sheepshead minnow)
KEGG pathway cvg03020
Class: Genetic Information Processing > Transcription
